Nitrate reduction (assimilation) in Tomitella fengzijianii

Class: Nitrogen metabolism. Proteins placed by automatic annotation (unreviewed entries).

Member: assimilatory sulfite reductase (ferredoxin) (EC 1.8.7.1). Genes: nirB (FO059_00055, A0A516WYV3)
  hydrogen sulfide + 6 oxidized [2Fe-2S]-[ferredoxin] + 3 H2O = sulfite + 6 reduced [2Fe-2S]-[ferredoxin] + 7 H(+) [RHEA:23132]
